UMP biosynthesis via de novo pathway in Carnobacterium alterfunditum

Class: Pyrimidine metabolism. Proteins placed by automatic annotation (unreviewed entries).

Sub-pathway: (S)-dihydroorotate from bicarbonate
Step 1 of 3: carbamoyl-phosphate synthase (glutamine-hydrolyzing) (EC 6.3.5.5); glutaminase (EC 3.5.1.2). Genes: carA (SAMN05878443_1586, A0A1N6H2U1)
  hydrogencarbonate + L-glutamine + 2 ATP + H2O = carbamoyl phosphate + L-glutamate + 2 ADP + phosphate + 2 H(+) [RHEA:18633]
  L-glutamine + H2O = L-glutamate + NH4(+) [RHEA:15889]
Step 1 of 3: carbamoyl-phosphate synthase (glutamine-hydrolyzing) (EC 6.3.5.5); carbamoyl-phosphate synthase (ammonia) (EC 6.3.4.16). Genes: carB (SAMN05878443_1587, A0A1N6H2G0)
  hydrogencarbonate + L-glutamine + 2 ATP + H2O = carbamoyl phosphate + L-glutamate + 2 ADP + phosphate + 2 H(+) [RHEA:18633]
  hydrogencarbonate + NH4(+) + 2 ATP = carbamoyl phosphate + 2 ADP + phosphate + 2 H(+) [RHEA:18029]
Step 2 of 3: aspartate carbamoyltransferase (EC 2.1.3.2). Genes: pyrB (SAMN05878443_1584, A0A1N6H2C3)
  carbamoyl phosphate + L-aspartate = N-carbamoyl-L-aspartate + phosphate + H(+) [RHEA:20013]
Step 3 of 3: dihydroorotase (EC 3.5.2.3). Genes: pyrC (SAMN05878443_1585, A0A1N6H2E3)
  (S)-dihydroorotate + H2O = N-carbamoyl-L-aspartate + H(+) [RHEA:24296]

Sub-pathway: UMP from orotate
Step 1 of 2: orotate phosphoribosyltransferase (EC 2.4.2.10). Genes: pyrE (SAMN05878443_1590, A0A1N6H310)
  orotidine 5'-phosphate + diphosphate = orotate + 5-phospho-alpha-D-ribose 1-diphosphate [RHEA:10380]
Step 2 of 2: orotidine-5'-phosphate decarboxylase (EC 4.1.1.23). Genes: pyrF (SAMN05878443_1589, A0A1N6H2Y8)
  orotidine 5'-phosphate + H(+) = UMP + CO2 [RHEA:11596]

Not placed at a step:
Member: dihydroorotate oxidase (fumarate) (EC 1.3.98.1). Genes: pyrD (SAMN05878443_1588, A0A1N6H2N4)
  (S)-dihydroorotate + fumarate = orotate + succinate [RHEA:30059]
  (S)-dihydroorotate + A = orotate + AH2 [RHEA:18073]
